Na+-translocating Fd:NADH oxidoreductase in Hydrogenovibrio crunogenus SP-41

Genome GCF_004786015.1 (Gammaproteobacteria); 6 of 6 orthologous groups present.

- RnfA, Na+-translocating ferredoxin:NAD+ oxidoreductase RNF, RnfA subunit (COG4657; EC 7.2.1.2): GHNINEIG_RS05465 (WP_011370458.1, 192 aa)
- RnfB, Na+-translocating ferredoxin:NAD+ oxidoreductase RNF, RnfB subunit (COG2878; EC 7.2.1.2): GHNINEIG_RS05460 (WP_135795714.1, 190 aa)
- RnfC, Na+-translocating ferredoxin:NAD+ oxidoreductase  RNF, RnfC subunit (COG4656; EC 7.2.1.2): GHNINEIG_RS05455 (WP_135795713.1, 695 aa)
- RnfD, Na+-translocating ferredoxin:NAD+ oxidoreductase  RNF, RnfD subunit (COG4658; EC 7.2.1.2): GHNINEIG_RS05450 (WP_135795712.1, 343 aa)
- RnfE, Na+-translocating ferredoxin:NAD+ oxidoreductase  RNF, RnfE subunit (COG4660; EC 7.2.1.2): GHNINEIG_RS05440 (WP_135795710.1, 243 aa)
- RnfG, Na+-translocating ferredoxin:NAD+ oxidoreductase RNF, RnfG subunit (COG4659; EC 7.2.1.2): GHNINEIG_RS02110 (WP_135795110.1, 179 aa), GHNINEIG_RS05445 (WP_135795711.1, 217 aa)
